Menaquinone biosynthesis in Streptomyces odorifer

Class: Quinol/quinone metabolism. Proteins placed by automatic annotation (unreviewed entries).

Sub-pathway: menaquinol from 1,4-dihydroxy-2-naphthoate
Step 2 of 2: demethylmenaquinone methyltransferase (EC 2.1.1.163). Genes: menG (G6W59_18905, A0A7Y6CCQ4)
  a 2-demethylmenaquinol + S-adenosyl-L-methionine = a menaquinol + S-adenosyl-L-homocysteine + H(+) [RHEA:42640]

Not placed at a step:
Member: futalosine hydrolase (EC 3.2.2.26). Genes: mqnB (G6W59_14740, A0A7Y6F2J8)
  futalosine + H2O = dehypoxanthine futalosine + hypoxanthine [RHEA:25904]
Member: aminodeoxyfutalosine synthase (EC 2.5.1.120). Genes: mqnE (G6W59_18650, A0A7Y6CB27)
  3-[(1-carboxyvinyl)-oxy]benzoate + S-adenosyl-L-methionine + H2O = 6-amino-6-deoxyfutalosine + hydrogencarbonate + L-methionine + H(+) [RHEA:33075]
Member: cyclic dehypoxanthinyl futalosine synthase (EC 1.21.98.1). Genes: mqnC (G6W59_18895, A0A7Y6CCF2)
  dehypoxanthine futalosine + S-adenosyl-L-methionine = cyclic dehypoxanthinylfutalosinate + 5'-deoxyadenosine + L-methionine + H(+) [RHEA:33083]
Member: 5,8-dihydroxy-2-naphthoate synthase (EC 4.1.99.29). Genes: mqnD (G6W59_14735, A0A7Y6F2M8)
  cyclic dehypoxanthinylfutalosinate = 1,4-dihydroxy-6-naphthoate + dihydroxyacetone [RHEA:33087]
Member: chorismate dehydratase (EC 4.2.1.151). Genes: mqnA (G6W59_18760, A0A7Y6F354)
  chorismate = 3-[(1-carboxyvinyl)-oxy]benzoate + H2O [RHEA:40051]
